Organism: Gellertiella hungarica. Proteins placed by automatic annotation (unreviewed entries).

Sub-pathway: L-ornithine and urea from L-arginine
Step 1 of 1: arginase (EC 3.5.3.1). Genes: GGR23_002358 (A0A7W6J5H6)
  L-arginine + H2O = urea + L-ornithine [RHEA:20569]

Pathway: urea cycle (nitrogen metabolism) in Gellertiella hungarica.
